# Lipid metabolism > lipid degradation > fatty acid degradation > glyoxylate cycle > malate synthase

Organism: Asparagus officinalis
Source: MapMan bin assignment (PLAZA 5.0)

Genes assigned to this bin (1):
- evm.TU.AsparagusV1_09.626.V1.1

Identifier: 5.7.3.6.4
Parent bin: Lipid metabolism > lipid degradation > fatty acid degradation > glyoxylate cycle
